Organism: Photobacterium aquae. Proteins placed by automatic annotation (unreviewed entries).

Member: apolipoprotein N-acyltransferase (EC 2.3.1.269). Genes: lnt (ABT56_08785, A0A0J1H430)
  N-terminal S-1,2-diacyl-sn-glyceryl-L-cysteinyl-[lipoprotein] + a glycerophospholipid = N-acyl-S-1,2-diacyl-sn-glyceryl-L-cysteinyl-[lipoprotein] + a 2-acyl-sn-glycero-3-phospholipid + H(+) [RHEA:48228]

Pathway: lipoprotein biosynthesis (N-acyl transfer) (protein modification) in Photobacterium aquae.
